FAD biosynthesis in Rohdeia mirabilis

Class: Cofactor biosynthesis. Proteins placed by automatic annotation (unreviewed entries).

Sub-pathway: FAD from FMN
Step 1 of 1: FAD synthase (EC 2.7.7.2); riboflavin kinase (EC 2.7.1.26). Genes: ribF (Pla163_33790, A0A518D463)
  FMN + ATP + H(+) = FAD + diphosphate [RHEA:17237]
  riboflavin + ATP = FMN + ADP + H(+) [RHEA:14357]
